Butanoate metabolism in unclassified Bacteroidales (metagenomic species pangenome msp_0508)
Subsystem of Gut microbiome atlas model msp_0508, a genome-scale metabolic model of unclassified Bacteroidales (metagenomic species pangenome msp_0508). It holds 8 reactions.
The model file names no subsystems; reactions are grouped by the subsystem or pathway that their identifiers have in BiGG, VMH, KEGG or MetaCyc, so a group may be only a fragment of its pathway.

1. Butanoyl-CoA:orthophosphate butanoyltransferase, EC 2.3.1.19
   Phosphate + H+ + Butyryl-CoA <=> CoA + Butanoylphosphate  (cytosol)

2. ATP:butyrate 1-phosphotransferase, EC 2.7.2.7
   ADP + Butanoylphosphate => ATP + H+ + Butyrate  (cytosol)

3. 4-Hydroxybutanoate:NAD+ oxidoreductase, EC 1.1.1.61
   NADH + H+ + 4-Oxobutanoate => NAD + 4-Hydroxybutanoate  (cytosol)

4. acetyl-CoA: 4-hydroxybutanoate CoA transferase, EC 2.8.3.-
   Acetyl-CoA + 4-Hydroxybutanoate <=> Acetate + 4-Hydroxybutyryl-CoA  (cytosol)

5. 4-hydroxybutyryl-CoA dehydratase, EC 4.2.1.120
   4-Hydroxybutyryl-CoA <=> H2O + 3-Butenoyl-CoA  (cytosol)

6. Vinylacetyl-CoA delta3-delta2-isomerase, EC 5.3.3.3
   3-Butenoyl-CoA <=> Crotonyl-CoA  (cytosol)

7. (S,S)-Butane-2,3-diol:NAD+ oxidoreductase, EC 1.1.1.76
   NADH + H+ + ACTN => NAD + (S,S)-2,3-Butanediol  (cytosol)

8. 3-Butyn-1-al:NAD+ oxidoreductase, EC 1.2.1.3
   H2O + NAD + 3-Butyn-1-al => NADH + 2 H+ + 3-Butynoate  (cytosol)